NAD(+) biosynthesis in Paraburkholderia steynii

Class: Cofactor biosynthesis. Proteins placed by automatic annotation (unreviewed entries).

Sub-pathway: iminoaspartate from L-aspartate (dehydrogenase route)
Step 1 of 1: aspartate dehydrogenase (EC 1.4.1.21). Genes: nadX (SAMN04487926_112184, A0A7Z7FJJ3)
  L-aspartate + NADP(+) + H2O = oxaloacetate + NH4(+) + NADPH + H(+) [RHEA:11784]
  L-aspartate + NAD(+) + H2O = oxaloacetate + NH4(+) + NADH + H(+) [RHEA:11788]

Sub-pathway: iminoaspartate from L-aspartate (oxidase route)
Step 1 of 1: L-aspartate oxidase (EC 1.4.3.16). Genes: BZM27_21765 (A0A4R0XAD0), SAMN04487926_12978 (A0A7Z7BF23)
  L-aspartate + O2 = iminosuccinate + H2O2 [RHEA:25876]

Sub-pathway: nicotinate D-ribonucleotide from nicotinate
Step 1 of 1: nicotinate phosphoribosyltransferase (EC 6.3.4.21). Genes: pncB (BZM27_20030, A0A4R0XLS9), pncB (SAMN04487926_101598, A0A7Z7FEE1)
  5-phospho-alpha-D-ribose 1-diphosphate + nicotinate + ATP + H2O = nicotinate beta-D-ribonucleotide + ADP + phosphate + diphosphate [RHEA:36163]

Sub-pathway: quinolinate from L-kynurenine
Step 2 of 3: kynureninase (EC 3.7.1.3). Genes: kynU (SAMN04487926_13265, A0A7Z7BFK3)
  L-kynurenine + H2O = anthranilate + L-alanine + H(+) [RHEA:16813]
  3-hydroxy-L-kynurenine + H2O = 3-hydroxyanthranilate + L-alanine + H(+) [RHEA:25143]

Sub-pathway: quinolinate from iminoaspartate
Step 1 of 1: quinolinate synthase (EC 2.5.1.72). Genes: nadA (BZM27_21775, A0A4R0XDC5), nadA (SAMN04487926_12980, A0A7Z7BEA0)
  iminosuccinate + dihydroxyacetone phosphate = quinolinate + phosphate + 2 H2O + H(+) [RHEA:25888]

Sub-pathway: nicotinate D-ribonucleotide from quinolinate
Step 1 of 1: nicotinate-nucleotide diphosphorylase (carboxylating) (EC 2.4.2.19). Genes: SAMN04487926_12979 (A0A7Z7BE99)
  nicotinate beta-D-ribonucleotide + CO2 + diphosphate = quinolinate + 5-phospho-alpha-D-ribose 1-diphosphate + 2 H(+) [RHEA:12733]

Sub-pathway: deamido-NAD(+) from nicotinate D-ribonucleotide
Step 1 of 1: nicotinate-nucleotide adenylyltransferase (EC 2.7.7.18). Genes: nadD (SAMN04487926_11113, A0A7Z7FJ59)
  nicotinate beta-D-ribonucleotide + ATP + H(+) = deamido-NAD(+) + diphosphate [RHEA:22860]

Sub-pathway: NAD(+) from deamido-NAD(+) (L-Gln route)
Step 1 of 1: NAD(+) synthase (glutamine-hydrolyzing) (EC 6.3.5.1). Genes: nadE (SAMN04487926_111109, A0A7Z7B7T5)
  deamido-NAD(+) + L-glutamine + ATP + H2O = L-glutamate + AMP + diphosphate + NAD(+) + H(+) [RHEA:24384]

Sub-pathway: NAD(+) from deamido-NAD(+) (ammonia route)
Step 1 of 1: NAD(+) synthase (EC 6.3.1.5). Genes: nadE (SAMN04487926_104442, A0A7Z7FFX2)
  deamido-NAD(+) + NH4(+) + ATP = AMP + diphosphate + NAD(+) + H(+) [RHEA:21188]

Not placed at a step:
Other members. Genes: SAMN04487926_116108 (A0A7Z7BAA4)
